Organism: Desulfonispora thiosulfatigenes DSM 11270. Proteins placed by automatic annotation (unreviewed entries).

Sub-pathway: L-serine from 3-phospho-D-glycerate
Step 1 of 3: phosphoglycerate dehydrogenase (EC 1.1.1.95); 2-oxoglutarate reductase (EC 1.1.1.399). Genes: SAMN00017405_1698 (A0A1W1V2C7)
  (2R)-3-phosphoglycerate + NAD(+) = 3-phosphooxypyruvate + NADH + H(+) [RHEA:12641]
  (R)-2-hydroxyglutarate + NAD(+) = 2-oxoglutarate + NADH + H(+) [RHEA:49612]

Pathway: L-serine biosynthesis (amino-acid biosynthesis) in Desulfonispora thiosulfatigenes DSM 11270.
